Organism: Brassica rapa
Source: MapMan bin assignment (PLAZA 5.0)

Catalyst (30):
BraA01t00343Z, BraA01t00350Z, BraA01t00496Z, BraA01t00561Z, BraA01t03493Z, BraA01t03494Z, BraA01t03510Z, BraA03t09921Z, BraA03t10519Z, BraA04t15729Z, BraA04t15795Z, BraA04t17876Z, BraA04t18420Z, BraA05t19708Z, BraA05t19924Z, BraA05t20466Z, BraA05t22211Z, BraA05t23204Z, BraA06t25273Z, BraA06t26220Z, BraA06t27760Z, BraA07t28294Z, BraA08t33612Z, BraA08t34360Z, BraA09t36748Z,
BraA09t40343Z, BraA09t40359Z, BraA09t40826Z, BraA09t42270Z, BraA10t43678Z

Catalyst (26):
BraA01t00068Z, BraA01t01618Z, BraA02t05163Z, BraA02t08742Z, BraA03t13542Z, BraA03t13544Z, BraA03t13968Z, BraA03t14663Z, BraA03t14746Z, BraA04t15889Z, BraA04t16273Z, BraA04t17160Z, BraA04t18746Z, BraA05t22690Z, BraA06t24787Z, BraA06t26044Z, BraA06t26820Z, BraA06t26822Z, BraA07t29874Z, BraA07t30613Z, BraA08t33439Z, BraA09t36513Z, BraA09t37790Z, BraA09t39975Z, BraA09t40305Z,
BraA09t41376Z

Nascent polypeptide chaperone (1):
BraA02t06043Z

Peptidyl-prolyl isomerase (6):
BraA02t05502Z BraA08t34678Z BraA09t39492Z BraA07t28059Z BraA06t26271Z BraA03t10264Z

MapMan bin: Protein modification > protein folding
Identifier: 18.13
Parent bin: Protein modification
Child terms with annotated genes: Protein modification > protein folding > protein folding catalyst (Cyclophilin) (30); Protein modification > protein folding > protein folding catalyst (FKBP) (26); Protein modification > protein folding > nascent polypeptide chaperone (TF) (1); Protein modification > protein folding > peptidyl-prolyl isomerase (Parvulin) (6)
